Ribosome 30S subunit in Desulfomarina profundi KT2

Genome GCF_019703855.1 (Thermodesulfobacteriota); 21 of 21 orthologous groups present.

- RpsA, Ribosomal protein S1 (COG0539): LO777_RS02975 (WP_228856078.1, 398 aa), LO777_RS14475 (WP_228854588.1, 576 aa)
- RpsB, Ribosomal protein S2 (COG0052): LO777_RS02485 (WP_228855992.1, 258 aa)
- RpsC, Ribosomal protein S3 (COG0092): LO777_RS02365 (WP_228855970.1, 215 aa)
- RpsD, Ribosomal protein S4 or related protein (COG0522): LO777_RS02465 (WP_228855988.1, 209 aa)
- RpsE, Ribosomal protein S5 (COG0098): LO777_RS02420 (WP_228855981.1, 170 aa)
- RpsF, Ribosomal protein S6 (COG0360): LO777_RS07775 (WP_228856949.1, 147 aa)
- RpsG, Ribosomal protein S7 (COG0049): LO777_RS02315 (WP_228855961.1, 157 aa)
- RpsH, Ribosomal protein S8 (COG0096): LO777_RS02405 (WP_228855978.1, 132 aa)
- RpsI, Ribosomal protein S9 (COG0103): LO777_RS09175 (WP_228857187.1, 130 aa)
- RpsJ, Ribosomal protein S10 (COG0051): LO777_RS02330 (WP_228857319.1, 103 aa)
- RpsK, Ribosomal protein S11 (COG0100): LO777_RS02460 (WP_228855987.1, 126 aa)
- RpsL, Ribosomal protein S12 (COG0048): LO777_RS02310 (WP_228855960.1, 123 aa)
- RpsM, Ribosomal protein S13 (COG0099): LO777_RS02455 (WP_228855986.1, 121 aa)
- RpsN, Ribosomal protein S14 (COG0199): LO777_RS02400 (WP_228855977.1, 61 aa)
- RpsO, Ribosomal protein S15P/S13E (COG0184): LO777_RS09555 (WP_228857250.1, 89 aa)
- RpsP, Ribosomal protein S16 (COG0228): LO777_RS05330 (WP_228856508.1, 82 aa)
- RpsQ, Ribosomal protein S17 (COG0186): LO777_RS02380 (WP_228855973.1, 86 aa)
- RpsR, Ribosomal protein S18 (COG0238): LO777_RS07780 (WP_228856950.1, 81 aa)
- RpsS, Ribosomal protein S19 (COG0185): LO777_RS02355 (WP_228855968.1, 91 aa)
- RpsT, Ribosomal protein S20 (COG0268): LO777_RS04985 (WP_228856444.1, 88 aa)
- RpsU, Ribosomal protein S21 (COG0828): LO777_RS01430 (WP_228855807.1, 64 aa)
